Pathway: Peptidoglycan biosynthesis - Providencia rettgeri
KEGG pathway prg00550
Organism: Providencia rettgeri (Prokaryotes > Bacteria > Enterobacteria > Providencia)
Projected from a reference pathway through KEGG orthologs, so not all of it need apply to this organism.
Class: Metabolism > Glycan biosynthesis and metabolism

Reactions:
UDP-N-acetyl-alpha-D-glucosamine => UDP-N-acetyl-3-(1-carboxyvinyl)-D-glucosamine. Phosphoenolpyruvate + UDP-N-acetyl-alpha-D-glucosamine <=> UDP-N-acetyl-3-(1-carboxyvinyl)-D-glucosamine + Orthophosphate (R00660, EC 2.5.1.7). Catalysed by UDP-N-acetylglucosamine 1-carboxyvinyltransferase: murA (RB151_037410).
UDP-N-acetyl-3-(1-carboxyvinyl)-D-glucosamine => UDP-N-acetylmuramate. UDP-N-acetylmuramate + NAD+ <=> UDP-N-acetyl-3-(1-carboxyvinyl)-D-glucosamine + NADH + H+ (R03191, EC 1.3.1.98). Catalysed by UDP-N-acetylmuramate dehydrogenase: murB_1 (RB151_042930).
UDP-N-acetylmuramate => UDP-N-acetylmuramoyl-L-alanine. ATP + UDP-N-acetylmuramate + L-Alanine <=> ADP + Orthophosphate + UDP-N-acetylmuramoyl-L-alanine (R03193, EC 6.3.2.8). Catalysed by UDP-N-acetylmuramate--alanine ligase: murC (RB151_030440).
UDP-N-acetylmuramoyl-L-alanine => UDP-N-acetylmuramoyl-L-alanyl-D-glutamate. ATP + UDP-N-acetylmuramoyl-L-alanine + D-Glutamate <=> ADP + Orthophosphate + UDP-N-acetylmuramoyl-L-alanyl-D-glutamate (R02783, EC 6.3.2.9). Catalysed by UDP-N-acetylmuramoylalanine--D-glutamate ligase: murD (RB151_030470).
UDP-N-acetylmuramoyl-L-alanyl-gamma-D-glutamyl-L-lysine + D-Alanyl-D-alanine => UDPMurNAc(oyl-L-Ala-D-gamma-Glu-L-Lys-D-Ala-D-Ala). ATP + UDP-N-acetylmuramoyl-L-alanyl-gamma-D-glutamyl-L-lysine + D-Alanyl-D-alanine <=> ADP + Orthophosphate + UDPMurNAc(oyl-L-Ala-D-gamma-Glu-L-Lys-D-Ala-D-Ala) (R04573, EC 6.3.2.10). Catalysed by UDP-N-acetylmuramoyl-tripeptide--D-alanyl-D-alanine ligase: murF (RB151_030490).
UDPMurNAc(oyl-L-Ala-D-gamma-Glu-L-Lys-D-Ala-D-Ala) + di-trans,poly-cis-Undecaprenyl phosphate => MurAc(oyl-L-Ala-D-gamma-Glu-L-Lys-D-Ala-D-Ala)-diphospho-undecaprenol. UDPMurNAc(oyl-L-Ala-D-gamma-Glu-L-Lys-D-Ala-D-Ala) + di-trans,poly-cis-Undecaprenyl phosphate <=> UMP + MurAc(oyl-L-Ala-D-gamma-Glu-L-Lys-D-Ala-D-Ala)-diphospho-undecaprenol (R05629, EC 2.7.8.13). Catalysed by phospho-N-acetylmuramoyl-pentapeptide-transferase: mraY (RB151_030480).
MurAc(oyl-L-Ala-D-gamma-Glu-L-Lys-D-Ala-D-Ala)-diphospho-undecaprenol => Undecaprenyl-diphospho-N-acetylmuramoyl-(N-acetylglucosamine)-L-alanyl-gamma-D-glutamyl-L-lysyl-D-alanyl-D-alanine. MurAc(oyl-L-Ala-D-gamma-Glu-L-Lys-D-Ala-D-Ala)-diphospho-undecaprenol + UDP-N-acetyl-alpha-D-glucosamine <=> Undecaprenyl-diphospho-N-acetylmuramoyl-(N-acetylglucosamine)-L-alanyl-gamma-D-glutamyl-L-lysyl-D-alanyl-D-alanine + UDP (R05662, EC 2.4.1.227). Catalysed by UDP-N-acetylglucosamine--N-acetylmuramyl-(pentapeptide) pyrophosphoryl-undecaprenol N-acetylglucosamine transferase: murG (RB151_030450).
UDP-N-acetylmuramoyl-L-alanyl-D-glutamate => UDP-N-acetylmuramoyl-L-alanyl-gamma-D-glutamyl-meso-2,6-diaminopimelate. ATP + UDP-N-acetylmuramoyl-L-alanyl-D-glutamate + meso-2,6-Diaminoheptanedioate <=> ADP + Orthophosphate + UDP-N-acetylmuramoyl-L-alanyl-gamma-D-glutamyl-meso-2,6-diaminopimelate (R02788, EC 6.3.2.13). Catalysed by UDP-N-acetylmuramoyl-L-alanyl-D-glutamate--2,6-diaminopimelate ligase: murE (RB151_030500).
UDP-N-acetylmuramoyl-L-alanyl-gamma-D-glutamyl-meso-2,6-diaminopimelate + D-Alanyl-D-alanine => UDP-N-acetylmuramoyl-L-alanyl-D-glutamyl-6-carboxy-L-lysyl-D-alanyl-D-alanine. ATP + UDP-N-acetylmuramoyl-L-alanyl-gamma-D-glutamyl-meso-2,6-diaminopimelate + D-Alanyl-D-alanine <=> ADP + Orthophosphate + UDP-N-acetylmuramoyl-L-alanyl-D-glutamyl-6-carboxy-L-lysyl-D-alanyl-D-alanine (R04617, EC 6.3.2.10). Catalysed by UDP-N-acetylmuramoyl-tripeptide--D-alanyl-D-alanine ligase: murF.
UDP-N-acetylmuramoyl-L-alanyl-D-glutamyl-6-carboxy-L-lysyl-D-alanyl-D-alanine + di-trans,poly-cis-Undecaprenyl phosphate => Undecaprenyl-diphospho-N-acetylmuramoyl-L-alanyl-D-glutamyl-meso-2,6-diaminopimeloyl-D-alanyl-D-alanine. UDP-N-acetylmuramoyl-L-alanyl-D-glutamyl-6-carboxy-L-lysyl-D-alanyl-D-alanine + di-trans,poly-cis-Undecaprenyl phosphate <=> UMP + Undecaprenyl-diphospho-N-acetylmuramoyl-L-alanyl-D-glutamyl-meso-2,6-diaminopimeloyl-D-alanyl-D-alanine (R05630, EC 2.7.8.13). Catalysed by phospho-N-acetylmuramoyl-pentapeptide-transferase: mraY.
Undecaprenyl-diphospho-N-acetylmuramoyl-L-alanyl-D-glutamyl-meso-2,6-diaminopimeloyl-D-alanyl-D-alanine => Undecaprenyl-diphospho-N-acetylmuramoyl-(N-acetylglucosamine)-L-alanyl-D-glutamyl-meso-2,6-diaminopimeloyl-D-alanyl-D-alanine. Undecaprenyl-diphospho-N-acetylmuramoyl-L-alanyl-D-glutamyl-meso-2,6-diaminopimeloyl-D-alanyl-D-alanine + UDP-N-acetyl-alpha-D-glucosamine <=> Undecaprenyl-diphospho-N-acetylmuramoyl-(N-acetylglucosamine)-L-alanyl-D-glutamyl-meso-2,6-diaminopimeloyl-D-alanyl-D-alanine + UDP (R05032, EC 2.4.1.227). Catalysed by UDP-N-acetylglucosamine--N-acetylmuramyl-(pentapeptide) pyrophosphoryl-undecaprenol N-acetylglucosamine transferase: murG.
UDP-N-acetyl-3-(1-carboxyvinyl)-D-glucosamine => UDP-N-acetylmuramate. UDP-N-acetylmuramate + NADP+ <=> UDP-N-acetyl-3-(1-carboxyvinyl)-D-glucosamine + NADPH + H+ (R03192, EC 1.3.1.98). Catalysed by UDP-N-acetylmuramate dehydrogenase: murB_1.
D-Alanine <=> D-Alanyl-D-alanine. ATP + 2 D-Alanine <=> ADP + Orthophosphate + D-Alanyl-D-alanine (R01150, EC 6.3.2.4). Catalysed by D-alanine-D-alanine ligase: ddlA (RB151_022050), ddl (RB151_030430).
trans,trans-Farnesyl diphosphate => di-trans,poly-cis-Undecaprenyl diphosphate. trans,trans-Farnesyl diphosphate + 8 Isopentenyl diphosphate <=> di-trans,poly-cis-Undecaprenyl diphosphate + 8 Diphosphate (R06447, EC 2.5.1.31). Catalysed by undecaprenyl diphosphate synthase: ispU (RB151_035430).
di-trans,poly-cis-Undecaprenyl diphosphate => di-trans,poly-cis-Undecaprenyl phosphate. di-trans,poly-cis-Undecaprenyl diphosphate + H2O <=> di-trans,poly-cis-Undecaprenyl phosphate + Orthophosphate (R05627, EC 3.6.1.27). Catalysed by undecaprenyl-diphosphatase: ybjG (RB151_012550).

Other genes on the map:
ponA1 (RB151_037290): Penicillin-binding protein 1A [K03814; EC 2.4.99.28]
mrcA (RB151_000790): Penicillin-binding protein 1A [K05366; EC 2.4.99.28, 3.4.16.4]
mrcB (RB151_034080): Penicillin-binding protein 1B [K05365; EC 2.4.99.28, 3.4.16.4]
pbpF (RB151_027920): Penicillin-binding protein 1F [K05367; EC 2.4.99.28]
ftsW (RB151_030460): Lipid II flippase FtsW [K03588; EC 2.4.99.28]
mrdB (RB151_010560): Rod shape-determining protein RodA [K05837; EC 2.4.99.28]
spoVD (RB151_010570): Stage V sporulation protein D [K05515; EC 3.4.16.4]
ftsI (RB151_030510): Peptidoglycan synthase FtsI precursor [K03587; EC 3.4.16.4]
dacA (RB151_010540): D-alanyl-D-alanine carboxypeptidase DacA precursor [K07258; EC 3.4.16.4]
dacC (RB151_012520): D-alanyl-D-alanine carboxypeptidase DacC precursor [K07258; EC 3.4.16.4]
dacB (RB151_041170): D-alanyl-D-alanine carboxypeptidase DacB precursor [K07259; EC 3.4.16.4, 3.4.21.-]
